Organism: Cepphus grylle. Proteins placed by automatic annotation (unreviewed entries).

Other members. Genes: Phkb (CEPGRY_R00727, A0A7L3RP19), Phka2 (CEPGRY_R14653, A0A7L3RU62), Phka1 (CEPGRY_R10508, A0A7L3S7M6)

Pathway: glycogen metabolism (glycan biosynthesis) in Cepphus grylle.
